Peptidoglycan biosynthesis in Marinobacter pelagius

Class: Cell wall biogenesis. Proteins placed by automatic annotation (unreviewed entries).

Member: D-alanine--D-alanine ligase (EC 6.3.2.4). Genes: ddl (SAMN04487961_2962, A0A1I4YJ51)
  2 D-alanine + ATP = D-alanyl-D-alanine + ADP + phosphate + H(+) [RHEA:11224]
Member: UDP-N-acetylmuramate dehydrogenase (EC 1.3.1.98). Genes: murB (SAMN04487961_1082, A0A1I4TBQ2)
  UDP-N-acetyl-alpha-D-muramate + NADP(+) = UDP-N-acetyl-3-O-(1-carboxyvinyl)-alpha-D-glucosamine + NADPH + H(+) [RHEA:12248]
Member: glutamate racemase (EC 5.1.1.3). Genes: murI (SAMN04487961_2772, A0A1I4Y335)
  L-glutamate = D-glutamate [RHEA:12813]
Member: UDP-N-acetylmuramoyl-L-alanine--D-glutamate ligase (EC 6.3.2.9). Genes: murD (SAMN04487961_2966, A0A1I4YIS5)
  UDP-N-acetyl-alpha-D-muramoyl-L-alanine + D-glutamate + ATP = UDP-N-acetyl-alpha-D-muramoyl-L-alanyl-D-glutamate + ADP + phosphate + H(+) [RHEA:16429]
Member: UDP-N-acetylglucosamine 1-carboxyvinyltransferase (EC 2.5.1.7). Genes: murA (SAMN04487961_1446, A0A1I4UKS0)
  phosphoenolpyruvate + UDP-N-acetyl-alpha-D-glucosamine = UDP-N-acetyl-3-O-(1-carboxyvinyl)-alpha-D-glucosamine + phosphate [RHEA:18681]
Member: UDP-N-acetylmuramate--L-alanine ligase (EC 6.3.2.8). Genes: murC (SAMN04487961_2963, A0A1I4YHX3)
  UDP-N-acetyl-alpha-D-muramate + L-alanine + ATP = UDP-N-acetyl-alpha-D-muramoyl-L-alanine + ADP + phosphate + H(+) [RHEA:23372]
Member: UDP-N-acetylmuramoyl-L-alanyl-D-glutamate--2,6-diaminopimelate ligase (EC 6.3.2.13). Genes: murE (SAMN04487961_2969, A0A1I4YIF1)
  UDP-N-acetyl-alpha-D-muramoyl-L-alanyl-D-glutamate + meso-2,6-diaminopimelate + ATP = UDP-N-acetyl-alpha-D-muramoyl-L-alanyl-gamma-D-glutamyl-meso-2,6-diaminopimelate + ADP + phosphate + H(+) [RHEA:23676]
Member: peptidoglycan glycosyltransferase (EC 2.4.99.28). Genes: SAMN04487961_0020 (A0A1I4QAX8), mtgA (SAMN04487961_1671, A0A1I4V0P2), mrdB (SAMN04487961_2903, A0A1I4YD88), ftsW (SAMN04487961_2965, A0A1I4YI43), SAMN04487961_3092 (A0A1I4Z0G2)
  [GlcNAc-(1->4)-Mur2Ac(oyl-L-Ala-gamma-D-Glu-L-Lys-D-Ala-D-Ala)](n)-di-trans,octa-cis-undecaprenyl diphosphate + beta-D-GlcNAc-(1->4)-Mur2Ac(oyl-L-Ala-gamma-D-Glu-L-Lys-D-Ala-D-Ala)-di-trans,octa-cis-undecaprenyl diphosphate = [GlcNAc-(1->4)-Mur2Ac(oyl-L-Ala-gamma-D-Glu-L-Lys-D-Ala-D-Ala)](n+1)-di-trans,octa-cis-undecaprenyl diphosphate + di-trans,octa-cis-undecaprenyl diphosphate + H(+) [RHEA:23708]
Member: UDP-N-acetylmuramoyl-tripeptide--D-alanyl-D-alanine ligase (EC 6.3.2.10). Genes: murF (SAMN04487961_2968, A0A1I4YID4)
  D-alanyl-D-alanine + UDP-N-acetyl-alpha-D-muramoyl-L-alanyl-gamma-D-glutamyl-meso-2,6-diaminopimelate + ATP = UDP-N-acetyl-alpha-D-muramoyl-L-alanyl-gamma-D-glutamyl-meso-2,6-diaminopimeloyl-D-alanyl-D-alanine + ADP + phosphate + H(+) [RHEA:28374]
Member: phospho-N-acetylmuramoyl-pentapeptide-transferase (EC 2.7.8.13). Genes: mraY (SAMN04487961_2967, A0A1I4YIA3)
  UDP-N-acetyl-alpha-D-muramoyl-L-alanyl-gamma-D-glutamyl-meso-2,6-diaminopimeloyl-D-alanyl-D-alanine + di-trans,octa-cis-undecaprenyl phosphate = di-trans,octa-cis-undecaprenyl diphospho-N-acetyl-alpha-D-muramoyl-L-alanyl-D-glutamyl-meso-2,6-diaminopimeloyl-D-alanyl-D-alanine + UMP [RHEA:28386]
Member: undecaprenyldiphospho-muramoylpentapeptide beta-N-acetylglucosaminyltransferase (EC 2.4.1.227). Genes: murG (SAMN04487961_2964, A0A1I4YJ71)
  di-trans,octa-cis-undecaprenyl diphospho-N-acetyl-alpha-D-muramoyl-L-alanyl-D-glutamyl-meso-2,6-diaminopimeloyl-D-alanyl-D-alanine + UDP-N-acetyl-alpha-D-glucosamine = di-trans,octa-cis-undecaprenyl diphospho-[N-acetyl-alpha-D-glucosaminyl-(1->4)]-N-acetyl-alpha-D-muramoyl-L-alanyl-D-glutamyl-meso-2,6-diaminopimeloyl-D-alanyl-D-alanine + UDP + H(+) [RHEA:31227]
Other members. Genes: SAMN04487961_0697 (A0A1I4RUX7), SAMN04487961_0701 (A0A1I4RV91), SAMN04487961_1259 (A0A1I4TR55), SAMN04487961_1644 (A0A1I4UYY2), mrdA (SAMN04487961_2904, A0A1I4YDC4), SAMN04487961_2901 (A0A1I4YDV5), ftsI (SAMN04487961_2970, A0A1I4YIJ5), murJ (SAMN04487961_3126, A0A1I4Z4D3)
